# Lipoic acid metabolism - Gordonia otitidis
KEGG pathway goi00785
Organism: Gordonia otitidis (Prokaryotes > Bacteria > Actinomycetota > Gordonia)
Projected from a reference pathway through KEGG orthologs, so not all of it need apply to this organism.
Class: Metabolism > Metabolism of cofactors and vitamins

Pyruvate oxidation, pyruvate => acetyl-CoA (module M00307, complete in this genome)
1) Pyruvate + Thiamin diphosphate => 2-(alpha-Hydroxyethyl)thiamine diphosphate. Pyruvate + Thiamin diphosphate <=> 2-(alpha-Hydroxyethyl)thiamine diphosphate + CO2 (R00014, EC 1.2.4.1). Catalysed by pyruvate dehydrogenase E1 component: aceE (LK459_18910).
2) 2-(alpha-Hydroxyethyl)thiamine diphosphate + Enzyme N6-(lipoyl)lysine <=> [Dihydrolipoyllysine-residue acetyltransferase] S-acetyldihydrolipoyllysine + Thiamin diphosphate (R03270, EC 1.2.4.1). Catalysed by pyruvate dehydrogenase E1 component: aceE.
3) [Dihydrolipoyllysine-residue acetyltransferase] S-acetyldihydrolipoyllysine => Acetyl-CoA + Enzyme N6-(dihydrolipoyl)lysine. Acetyl-CoA + Enzyme N6-(dihydrolipoyl)lysine <=> CoA + [Dihydrolipoyllysine-residue acetyltransferase] S-acetyldihydrolipoyllysine (R02569, EC 2.3.1.12). Catalysed by pyruvate dehydrogenase E2 component (dihydrolipoyllysine-residue acetyltransferase): sucB (LK459_19145).
  Alternative to steps 1-3: Pyruvate => Acetyl-CoA. Pyruvate + CoA + NAD+ <=> Acetyl-CoA + CO2 + NADH + H+ (R00209, EC 1.2.1.104). Catalysed by pyruvate dehydrogenase E1 component: aceE; dihydrolipoyl dehydrogenase: lpdA (LK459_05940); pyruvate dehydrogenase E2 component (dihydrolipoyllysine-residue acetyltransferase): sucB.
4) Enzyme N6-(dihydrolipoyl)lysine <=> Enzyme N6-(lipoyl)lysine. Enzyme N6-(dihydrolipoyl)lysine + NAD+ <=> Enzyme N6-(lipoyl)lysine + NADH + H+ (R07618, EC 1.8.1.4). Catalysed by dihydrolipoyl dehydrogenase: lpdA.

Lipoic acid biosynthesis, plants and bacteria, octanoyl-ACP => dihydrolipoyl-E2/H (module M00881, complete in this genome)
1) Octanoyl-[acp] => [Lipoyl-carrier protein E2]-N6-octanoyl-L-lysine. Octanoyl-[acp] + Lipoyl-carrier protein E2 <=> [Lipoyl-carrier protein E2]-N6-octanoyl-L-lysine + Acyl-carrier protein (R12427, EC 2.3.1.181). Catalysed by lipoyl(octanoyl) transferase: lipB (LK459_19135).
2) [Lipoyl-carrier protein E2]-N6-octanoyl-L-lysine => Enzyme N6-(dihydrolipoyl)lysine. [Lipoyl-carrier protein E2]-N6-octanoyl-L-lysine + [Fe-S] cluster scaffold protein carrying a [4Fe-4S]2+ cluster + 2 S-Adenosyl-L-methionine + 2 Reduced [2Fe-2S] ferredoxin + 8 H+ <=> Enzyme N6-(dihydrolipoyl)lysine + [Fe-S] cluster scaffold protein + 2 Hydrogen sulfide + 4 Fe2+ + 2 L-Methionine + 2 5'-Deoxyadenosine + 2 Oxidized [2Fe-2S] ferredoxin (R12423, EC 2.8.1.8). Catalysed by lipoyl synthase: lipA (LK459_19130).
3) From the substrate of step 1: Octanoyl-[acp] => [Glycine cleavage system H]-N6-octanoyl-L-lysine. Octanoyl-[acp] + Glycine cleavage system H <=> [Glycine cleavage system H]-N6-octanoyl-L-lysine + Acyl-carrier protein (R12428, EC 2.3.1.181). Catalysed by lipoyl(octanoyl) transferase: lipB.
4) [Glycine cleavage system H]-N6-octanoyl-L-lysine => Dihydrolipoylprotein. [Glycine cleavage system H]-N6-octanoyl-L-lysine + [Fe-S] cluster scaffold protein carrying a [4Fe-4S]2+ cluster + 2 S-Adenosyl-L-methionine + 2 Reduced [2Fe-2S] ferredoxin + 8 H+ <=> Dihydrolipoylprotein + [Fe-S] cluster scaffold protein + 2 Hydrogen sulfide + 4 Fe2+ + 2 L-Methionine + 2 5'-Deoxyadenosine + 2 Oxidized [2Fe-2S] ferredoxin (R12424, EC 2.8.1.8). Catalysed by lipoyl synthase: lipA.

Glycine cleavage system (module M00621, complete in this genome)
1) Glycine + Lipoylprotein <=> [Protein]-S8-aminomethyldihydrolipoyllysine + CO2 (R03425, EC 1.4.4.2). Catalysed by glycine cleavage system P protein (glycine dehydrogenase): gcvP (LK459_20480).
2) [Protein]-S8-aminomethyldihydrolipoyllysine + Tetrahydrofolate <=> Dihydrolipoylprotein + 5,10-Methylenetetrahydrofolate + Ammonia (R04125, EC 2.1.2.10). Catalysed by glycine cleavage system T protein (aminomethyltransferase): gcvT (LK459_19160).
3) Dihydrolipoylprotein <=> Lipoylprotein. Dihydrolipoylprotein + NAD+ <=> Lipoylprotein + NADH + H+ (R03815, EC 1.8.1.4). Catalysed by dihydrolipoyl dehydrogenase: lpdA.
4) From the substrate of step 2: Glycine + Tetrahydrofolate => Ammonia + 5,10-Methylenetetrahydrofolate. Glycine + Tetrahydrofolate + NAD+ <=> 5,10-Methylenetetrahydrofolate + Ammonia + CO2 + NADH + H+ (R01221, EC 1.4.1.27). Catalysed by glycine cleavage system P protein (glycine dehydrogenase): gcvP; dihydrolipoyl dehydrogenase: lpdA; glycine cleavage system T protein (aminomethyltransferase): gcvT; glycine cleavage system H protein: gcvH (LK459_20455).

Further reactions
  2-Oxoglutarate + Thiamin diphosphate => 3-Carboxy-1-hydroxypropyl-ThPP. 2-Oxoglutarate + Thiamin diphosphate <=> 3-Carboxy-1-hydroxypropyl-ThPP + CO2 (R00621, EC 1.2.4.2). Catalysed by multifunctional 2-oxoglutarate metabolism enzyme: LK459_01255.
  3-Carboxy-1-hydroxypropyl-ThPP + Enzyme N6-(lipoyl)lysine <=> [Dihydrolipoyllysine-residue succinyltransferase] S-succinyldihydrolipoyllysine + Thiamin diphosphate (R03316, EC 1.2.4.2). Catalysed by multifunctional 2-oxoglutarate metabolism enzyme: LK459_01255.
  [Dihydrolipoyllysine-residue succinyltransferase] S-succinyldihydrolipoyllysine => Succinyl-CoA + Enzyme N6-(dihydrolipoyl)lysine. Succinyl-CoA + Enzyme N6-(dihydrolipoyl)lysine <=> CoA + [Dihydrolipoyllysine-residue succinyltransferase] S-succinyldihydrolipoyllysine (R02570, EC 2.3.1.61). Catalysed by multifunctional 2-oxoglutarate metabolism enzyme: LK459_01255.

Modules complete in this genome
  Glycine cleavage system (M00621)
  Pyruvate oxidation, pyruvate => acetyl-CoA (M00307)
  Lipoic acid biosynthesis, plants and bacteria, octanoyl-ACP => dihydrolipoyl-E2/H (M00881)
